Fructose and mannose metabolism in Lysinibacillus sphaericus OT4b25
Subsystem of AGORA2 Lysinibacillus sphaericus OT4b25, a genome-scale metabolic model of Lysinibacillus sphaericus OT4b25, version 2.01. It holds 3 reactions and 8 genes.
Reactions are grouped by the subsystem they have in other AGORA2 strains.

1. D-Fructose 1-Phosphate D-Glyceraldehyde-3-Phosphate-Lyase (FBA2), EC 4.1.2.13
   D-Fructose 1-phosphate ⇌ Dihydroxyacetone phosphate + D-Glyceraldehyde  (cytoplasm)
   Genes: Lysinibacillus_sphaericus_OT4b25__.RAST.CDS.141

2. Hexokinase (D-Fructose:ATP) (HEX7), EC 2.7.1.1, 2.7.1.4
   ATP + D-Fructose → ADP + D-Fructose 6-phosphate + H+  (cytoplasm)
   Genes: Lysinibacillus_sphaericus_OT4b25__.RAST.CDS.3640 or Lysinibacillus_sphaericus_OT4b25__.RAST.CDS.464

3. Mannose-6-Phosphate Isomerase (MAN6PI), EC 5.3.1.8
   D-Mannose 6-phosphate ⇌ D-Fructose 6-phosphate  (cytoplasm)
   Genes: Lysinibacillus_sphaericus_OT4b25__.RAST.CDS.3028 or Lysinibacillus_sphaericus_OT4b25__.RAST.CDS.3029 or Lysinibacillus_sphaericus_OT4b25__.RAST.CDS.4026 or Lysinibacillus_sphaericus_OT4b25__.RAST.CDS.3255 or Lysinibacillus_sphaericus_OT4b25__.RAST.CDS.854

Genes: Lysinibacillus_sphaericus_OT4b25__.RAST.CDS.141, Lysinibacillus_sphaericus_OT4b25__.RAST.CDS.3640, Lysinibacillus_sphaericus_OT4b25__.RAST.CDS.464, Lysinibacillus_sphaericus_OT4b25__.RAST.CDS.3028, Lysinibacillus_sphaericus_OT4b25__.RAST.CDS.3029, Lysinibacillus_sphaericus_OT4b25__.RAST.CDS.4026, Lysinibacillus_sphaericus_OT4b25__.RAST.CDS.3255, Lysinibacillus_sphaericus_OT4b25__.RAST.CDS.854